Organism: Bacillus aquiflavi. Proteins placed by automatic annotation (unreviewed entries).

Sub-pathway: alpha-ribazole from 5,6-dimethylbenzimidazole
Step 1 of 2: nicotinate-nucleotide--dimethylbenzimidazole phosphoribosyltransferase (EC 2.4.2.21). Genes: cobT (G4D64_07465, A0A6B3W0H4)
  5,6-dimethylbenzimidazole + nicotinate beta-D-ribonucleotide = alpha-ribazole 5'-phosphate + nicotinate + H(+) [RHEA:11196]

Pathway: alpha-ribazole biosynthesis (nucleoside biosynthesis) in Bacillus aquiflavi.
